Organism: Rhizophagus irregularis DAOM 181602=DAOM 197198. Proteins placed by automatic annotation (unreviewed entries).

Sub-pathway: L-valine from pyruvate
Step 1 of 4: acetolactate synthase (EC 2.2.1.6). Genes: GLOIN_2v1458393 (A0A2P4PWI1)
  2 pyruvate + H(+) = (2S)-2-acetolactate + CO2 [RHEA:25249]
Step 2 of 4: ketol-acid reductoisomerase (NADP(+)) (EC 1.1.1.86); ketol-acid reductoisomerase [NAD(P)(+)] (EC 1.1.1.383). Genes: GLOIN_2v1623019 (A0A2H5UET7)
  (2R)-2,3-dihydroxy-3-methylbutanoate + NADP(+) = (2S)-2-acetolactate + NADPH + H(+) [RHEA:22068]
  (2R,3R)-2,3-dihydroxy-3-methylpentanoate + NADP(+) = (S)-2-ethyl-2-hydroxy-3-oxobutanoate + NADPH + H(+) [RHEA:13493]
Step 3 of 4: dihydroxy-acid dehydratase (EC 4.2.1.9). Genes: GLOIN_2v1582340 (U9U245)
  (2R)-2,3-dihydroxy-3-methylbutanoate = 3-methyl-2-oxobutanoate + H2O [RHEA:24809]
  (2R,3R)-2,3-dihydroxy-3-methylpentanoate = (S)-3-methyl-2-oxopentanoate + H2O [RHEA:27694]

Not placed at a step:
Other members. Genes: GLOIN_2v1532038 (A0A2H5RSP3)

Pathway: L-valine biosynthesis (amino-acid biosynthesis) in Rhizophagus irregularis DAOM 181602=DAOM 197198.
